Organism: Ananas comosus
Source: MapMan bin assignment (PLAZA 5.0)

Bifunctional beta-D-xylosidase (3):
- Aco001727
- Aco023947
- Aco026661

Bifunctional beta-D-xylosidase (9):
- Aco000692
- Aco000693
- Aco007375
- Aco013662
- Aco021989
- Aco023518
- LOC109706290 (beta-xylosidase/alpha-L-arabinofuranosidase 2-like)
- LOC109711431 (probable beta-D-xylosidase 7)
- LOC109715338 (probable beta-D-xylosidase 6)

MapMan bin: Cell wall organisation > pectin > rhamnogalacturonan I > modification and degradation > alpha-L-arabinofuranosidase activities
Identifier: 21.3.2.2.4
Parent bin: Cell wall organisation > pectin > rhamnogalacturonan I > modification and degradation
Child terms with annotated genes: Cell wall organisation > pectin > rhamnogalacturonan I > modification and degradation > alpha-L-arabinofuranosidase activities > bifunctional alpha-L-arabinofuranosidase and beta-D-xylosidase (ASD) (3); Cell wall organisation > pectin > rhamnogalacturonan I > modification and degradation > alpha-L-arabinofuranosidase activities > bifunctional alpha-L-arabinofuranosidase and beta-D-xylosidase (BXL) (9)
